Mureine biosynthesis in Egicoccus halophilus EGI 80432

Genome GCF_004300825.1 (Actinomycetota); 11 of 11 orthologous groups present.

- MurA, UDP-N-acetylglucosamine enolpyruvyl transferase (COG0766; EC 2.5.1.7): ELR47_RS16080 (WP_130650802.1, 430 aa)
- MurB, UDP-N-acetylmuramate dehydrogenase (COG0812; 1.3.1.98): ELR47_RS08950 (WP_130649589.1, 323 aa)
- MurC, UDP-N-acetylmuramate-alanine ligase (COG0773; EC 6.3.2.8): ELR47_RS08945 (WP_130649588.1, 454 aa)
- MurD, UDP-N-acetylmuramoylalanine-D-glutamate ligase (COG0771; EC 6.3.2.9): ELR47_RS08930 (WP_130649585.1, 468 aa)
- MurE, UDP-N-acetylmuramyl tripeptide synthase (COG0769; EC 6.3.2.13): ELR47_RS06575 (WP_130649163.1, 410 aa), ELR47_RS08915 (WP_165403963.1, 490 aa)
- MurF, UDP-N-acetylmuramyl pentapeptide synthase (COG0770; EC 6.3.2.10): ELR47_RS08920 (WP_130649583.1, 474 aa)
- Rfe, UDP-N-acetylmuramyl pentapeptide phosphotransferase/UDP-N-acetylglucosamine-1-phosphate transferase (COG0472; EC 2.7.8.13): ELR47_RS08925 (WP_130649584.1, 344 aa), ELR47_RS16135 (WP_130650813.1, 397 aa)
- MurG, UDP-N-acetylglucosamine:LPS N-acetylglucosamine transferase (COG0707; EC 2.4.1.227): ELR47_RS08940 (WP_130649587.1, 386 aa)
- MurI, Glutamate racemase (COG0796; EC 5.1.1.3): ELR47_RS14810 (WP_130650582.1, 274 aa)
- DdlA, D-alanine-D-alanine ligase (COG1181; EC 6.3.2.4): ELR47_RS01660 (WP_205745389.1, 329 aa), ELR47_RS12245 (WP_205745233.1, 612 aa), ELR47_RS14555 (WP_130650541.1, 356 aa)
- Alr, Alanine racemase (COG0787; EC 5.1.1.1): ELR47_RS03320 (WP_130648594.1, 383 aa)
